# GPR15
Organism: Bos taurus

Ligands in cell-cell communication lists:
GPR15LG: listed by ConnectomeDB2025; inferred from the human pair; PMID 38918398, 40394646